Pathway: Ubiquitin mediated proteolysis - Vigna radiata (mung bean)
KEGG pathway vra04120
Organism: Vigna radiata (mung bean) (Eukaryotes > Plants > Eudicots > Pea family)
Derived from the reference map by orthology, which does not show that the pathway is active here.
Class: Genetic Information Processing > Folding, sorting and degradation

[Genes]
106754382: polyubiquitin [K08770]
106768184: polyubiquitin isoform X1 [K08770]
106768219: polyubiquitin-like [K08770]
106768555: polyubiquitin [K08770]
106769176: polyubiquitin-like [K08770]
106777512: polyubiquitin 11 [K08770]
106779696: polyubiquitin-like [K08770]
106757164: ubiquitin-60S ribosomal protein L40 [K02927]
106775784: ubiquitin-60S ribosomal protein L40 [K02927]
106759237: ubiquitin-40S ribosomal protein S27a-like [K02977]
106759238: ubiquitin-40S ribosomal protein S27a-like [K02977]
106760727: ubiquitin-40S ribosomal protein S27a [K02977]
106777027: ubiquitin-40S ribosomal protein S27a [K02977]
106752484: ubiquitin-activating enzyme E1 1 [K03178; EC 6.2.1.45]
106752644: ubiquitin-activating enzyme E1 1 [K03178; EC 6.2.1.45]
106769370: SUMO-activating enzyme subunit 1A isoform X1 [K10684; EC 6.2.1.45]
106756440: SUMO-activating enzyme subunit 2 [K10685; EC 6.2.1.45]
106765627: NEDD8-activating enzyme E1 catalytic subunit [K10686; EC 6.2.1.64]
106768210: ubiquitin-conjugating enzyme E2 2 [K10573; EC 2.3.2.23]
106773368: ubiquitin-conjugating enzyme E2 2 [K10573; EC 2.3.2.23]
106776928: ubiquitin-conjugating enzyme E2 2 isoform X1 [K10573; EC 2.3.2.23]
106755578: ubiquitin-conjugating enzyme E2 20 [K06688; EC 2.3.2.23]
